# Tyrosine metabolism - Geospiza fortis (medium ground-finch)
KEGG pathway gfr00350
Organism: Geospiza fortis (medium ground-finch) (Eukaryotes > Animals > Birds > Passeriformes)
Genes are placed on KEGG's reference pathway by orthology. The organism may not use every step.
Class: Metabolism > Amino acid metabolism

## Tyrosine degradation, tyrosine => homogentisate (module M00044, complete in this genome)
Step 1: L-Tyrosine => 3-(4-Hydroxyphenyl)pyruvate. L-Tyrosine + 2-Oxoglutarate <=> 3-(4-Hydroxyphenyl)pyruvate + L-Glutamate (R00734, EC 2.6.1.1, 2.6.1.5). Catalysed by tyrosine aminotransferase: TAT (102031842); aspartate aminotransferase, cytoplasmic: GOT1 (102042885); aspartate aminotransferase, mitochondrial: GOT2 (102044635). Alternatively: L-Tyrosine + H2O + Oxygen <=> 3-(4-Hydroxyphenyl)pyruvate + Ammonia + Hydrogen peroxide (R00729, EC 1.4.3.2). Catalysed by L-amino-acid oxidase: IL4I1 (102037637).
Step 2: 3-(4-Hydroxyphenyl)pyruvate => Homogentisate. 3-(4-Hydroxyphenyl)pyruvate + Oxygen <=> Homogentisate + CO2 (R02521, EC 1.13.11.27). Catalysed by 4-hydroxyphenylpyruvate dioxygenase: HPD (102045578).
Step 3: Homogentisate => 4-Maleylacetoacetate. Homogentisate + Oxygen <=> 4-Maleylacetoacetate (R02519, EC 1.13.11.5). Catalysed by homogentisate 1,2-dioxygenase: HGD (102037145).
Step 4: 4-Maleylacetoacetate <=> 4-Fumarylacetoacetate (R03181, EC 5.2.1.2). Catalysed by maleylacetoacetate isomerase: GSTZ1 (102044610).
Step 5: 4-Fumarylacetoacetate => Acetoacetate + Fumarate. Acetoacetate + Fumarate <=> 4-Fumarylacetoacetate + H2O (R01364, EC 3.7.1.2). Catalysed by fumarylacetoacetase: FAH (102032045).

## Catecholamine biosynthesis, tyrosine => dopamine => noradrenaline => adrenaline (module M00042, complete in this genome)
Step 1: L-Tyrosine => 3,4-Dihydroxy-L-phenylalanine. L-Tyrosine + Oxygen <=> 3,4-Dihydroxy-L-phenylalanine + H2O (R00731, EC 1.14.18.1). Catalysed by tyrosinase: TYR (102035437). Alternatively: Tetrahydrobiopterin + L-Tyrosine + Oxygen <=> 3,4-Dihydroxy-L-phenylalanine + Dihydrobiopterin + H2O (R01815, EC 1.14.16.2). Catalysed by tyrosine 3-monooxygenase: 102039412, TH (102044418).
Step 2: 3,4-Dihydroxy-L-phenylalanine => Dopamine. 3,4-Dihydroxy-L-phenylalanine <=> Dopamine + CO2 (R02080, EC 4.1.1.28). Catalysed by aromatic-L-amino-acid/L-tryptophan decarboxylase: DDC (102032520).
Step 3: Dopamine => L-Noradrenaline. Dopamine + 2 Ascorbate + Oxygen <=> L-Noradrenaline + 2 Monodehydroascorbate + H2O (R02535, EC 1.14.17.1). Catalysed by dopamine beta-monooxygenase: DBH (102038113).
Step 4: L-Noradrenaline => L-Adrenaline. S-Adenosyl-L-methionine + L-Noradrenaline <=> S-Adenosyl-L-homocysteine + L-Adrenaline (R02533, EC 2.1.1.28). Catalysed by phenylethanolamine N-methyltransferase: PNMT (102031976).

## Thyroid hormone biosynthesis, tyrosine => triiodothyronine/thyroxine (module M00043, complete in this genome)
Step 1: L-Tyrosine => 3-Iodo-L-tyrosine. Hydroiodic acid + 3-Iodo-L-tyrosine <=> Iodine + L-Tyrosine (R03539, EC 1.11.1.8). Catalysed by thyroid peroxidase: TPO (102035753).
Step 2: 3-Iodo-L-tyrosine => 3,5-Diiodo-L-tyrosine. Hydroiodic acid + 3,5-Diiodo-L-tyrosine <=> 3-Iodo-L-tyrosine + Iodine (R03973, EC 1.11.1.8). Catalysed by thyroid peroxidase: TPO.
Step 3: 3,5-Diiodo-L-tyrosine => Triiodothyronine. 3-Iodo-L-tyrosine + 3,5-Diiodo-L-tyrosine + Hydrogen peroxide <=> Triiodothyronine + Dehydroalanine + 2 H2O (R03953, EC 1.11.1.8). Catalysed by thyroid peroxidase: TPO.
Step 4: From the product of step 2: 3,5-Diiodo-L-tyrosine => Thyroxine. 2 3,5-Diiodo-L-tyrosine + Hydrogen peroxide <=> Thyroxine + Dehydroalanine + 2 H2O (R03208, EC 1.11.1.8). Catalysed by thyroid peroxidase: TPO.

## Further reactions
3,4-Dihydroxyphenylacetaldehyde => 3,4-Dihydroxyphenylacetate. 3,4-Dihydroxyphenylacetaldehyde + NAD+ + H2O <=> 3,4-Dihydroxyphenylacetate + NADH + H+ (R03300, EC 1.2.1.5). Catalysed by aldehyde dehydrogenase (NAD(P)+): 102032126, ALDH3B1 (102032291).
3,4-Dihydroxyphenylacetate => Homovanillate. S-Adenosyl-L-methionine + 3,4-Dihydroxyphenylacetate <=> S-Adenosyl-L-homocysteine + Homovanillate (R03304, EC 2.1.1.6). Catalysed by catechol O-methyltransferase: COMT (102041449), 102045105.
3,4-Dihydroxyphenylacetaldehyde => 3,4-Dihydroxyphenylacetate. 3,4-Dihydroxyphenylacetaldehyde + NADP+ + H2O <=> 3,4-Dihydroxyphenylacetate + NADPH + H+ (R03302, EC 1.2.1.5). Catalysed by aldehyde dehydrogenase (NAD(P)+): 102032126, ALDH3B1.
L-Dopachrome <=> 5,6-Dihydroxyindole-2-carboxylate (R03673, EC 5.3.3.12). Catalysed by dopachrome tautomerase: DCT (102032174).
5,6-Dihydroxyindole-2-carboxylate => 5,6-Indolequinone-2-carboxylic acid. 2 5,6-Dihydroxyindole-2-carboxylate + Oxygen <=> 2 5,6-Indolequinone-2-carboxylic acid + 2 H2O (R08965, EC 1.14.18.-). Catalysed by tyrosinase-related protein 1: TYRP1 (102044625).
5,6-Dihydroxyindole => Indole-5,6-quinone. 2 5,6-Dihydroxyindole + Oxygen <=> 2 Indole-5,6-quinone + 2 H2O (R04884, EC 1.14.18.1). Catalysed by tyrosinase: TYR.
L-Tyrosine => Tyramine. L-Tyrosine <=> Tyramine + CO2 (R00736, EC 4.1.1.28). Catalysed by aromatic-L-amino-acid/L-tryptophan decarboxylase: DDC.
Tyramine => 4-Hydroxyphenylacetaldehyde. Tyramine + H2O + Oxygen <=> 4-Hydroxyphenylacetaldehyde + Ammonia + Hydrogen peroxide (R02382, EC 1.4.3.21, 1.4.3.4). Catalysed by monoamine oxidase: MAOB (102042435), MAOA (102042598); primary-amine oxidase: 102034973, 102041321.
4-Hydroxyphenylacetaldehyde <=> 4-Hydroxyphenylacetate. 4-Hydroxyphenylacetaldehyde + NAD+ + H2O <=> 4-Hydroxyphenylacetate + NADH + H+ (R02695, EC 1.2.1.5). Catalysed by aldehyde dehydrogenase (NAD(P)+): 102032126, ALDH3B1.
3-Fumarylpyruvate => Pyruvate + Fumarate. 3-Fumarylpyruvate + H2O <=> Fumarate + Pyruvate (R01085, EC 3.7.1.5). Catalysed by acylpyruvate hydrolase: FAHD1 (102044583).
Gentisate aldehyde => 2,5-Dihydroxybenzoate. 2,5-Dihydroxybenzoate + Hydrogen peroxide <=> Gentisate aldehyde + Oxygen + H2O (R02657, EC 1.2.3.1). Catalysed by aldehyde oxidase: AOX1 (102031924).
4-Hydroxyphenylacetaldehyde <=> 4-Hydroxyphenylacetate. 4-Hydroxyphenylacetaldehyde + NADP+ + H2O <=> 4-Hydroxyphenylacetate + NADPH + H+ (R02697, EC 1.2.1.5). Catalysed by aldehyde dehydrogenase (NAD(P)+): 102032126, ALDH3B1.
L-Tyrosine => Dopaquinone. 3,4-Dihydroxy-L-phenylalanine + L-Tyrosine + Oxygen <=> Dopaquinone + 3,4-Dihydroxy-L-phenylalanine + H2O (R02078, EC 1.14.18.1). Catalysed by tyrosinase: TYR.
3-(4-Hydroxyphenyl)pyruvate <=> 2-Hydroxy-3-(4-hydroxyphenyl)propenoate (R03342, EC 5.3.2.1). Catalysed by phenylpyruvate tautomerase: 102039032, 102044154.
Dopamine => 3,4-Dihydroxyphenylacetaldehyde. Dopamine + H2O + Oxygen <=> 3,4-Dihydroxyphenylacetaldehyde + Ammonia + Hydrogen peroxide (R04300, EC 1.4.3.21, 1.4.3.4). Catalysed by monoamine oxidase: MAOB, MAOA; primary-amine oxidase: 102034973, 102041321.
Dopamine => 3-Methoxytyramine. S-Adenosyl-L-methionine + Dopamine <=> S-Adenosyl-L-homocysteine + 3-Methoxytyramine (R04301, EC 2.1.1.6). Catalysed by catechol O-methyltransferase: COMT, 102045105.
3-Methoxytyramine => 3-Methoxy-4-hydroxyphenylacetaldehyde. 3-Methoxytyramine + H2O + Oxygen <=> 3-Methoxy-4-hydroxyphenylacetaldehyde + Hydrogen peroxide + Ammonia (R04890, EC 1.4.3.4). Catalysed by monoamine oxidase: MAOB, MAOA.
3-Methoxy-4-hydroxyphenylacetaldehyde => Homovanillate. 3-Methoxy-4-hydroxyphenylacetaldehyde + NAD+ + H2O <=> Homovanillate + NADH + H+ (R04888, EC 1.2.1.5). Catalysed by aldehyde dehydrogenase (NAD(P)+): 102032126, ALDH3B1.
3-Methoxy-4-hydroxyphenylacetaldehyde => Homovanillate. 3-Methoxy-4-hydroxyphenylacetaldehyde + NADP+ + H2O <=> Homovanillate + NADPH + H+ (R04889, EC 1.2.1.5). Catalysed by aldehyde dehydrogenase (NAD(P)+): 102032126, ALDH3B1.
L-Noradrenaline => 3,4-Dihydroxymandelaldehyde. L-Noradrenaline + H2O + Oxygen <=> 3,4-Dihydroxymandelaldehyde + Ammonia + Hydrogen peroxide (R02532, EC 1.4.3.4). Catalysed by monoamine oxidase: MAOB, MAOA.
3,4-Dihydroxymandelaldehyde <=> 3,4-Dihydroxymandelate. 3,4-Dihydroxymandelaldehyde + NAD+ + H2O <=> 3,4-Dihydroxymandelate + NADH + H+ (R04882, EC 1.2.1.5). Catalysed by aldehyde dehydrogenase (NAD(P)+): 102032126, ALDH3B1.
3,4-Dihydroxymandelate <=> 3-Methoxy-4-hydroxymandelate. S-Adenosyl-L-methionine + 3,4-Dihydroxymandelate <=> S-Adenosyl-L-homocysteine + 3-Methoxy-4-hydroxymandelate (R04887, EC 2.1.1.6). Catalysed by catechol O-methyltransferase: COMT, 102045105.
3,4-Dihydroxymandelaldehyde <=> 3,4-Dihydroxymandelate. 3,4-Dihydroxymandelaldehyde + NADP+ + H2O <=> 3,4-Dihydroxymandelate + NADPH + H+ (R04883, EC 1.2.1.5). Catalysed by aldehyde dehydrogenase (NAD(P)+): 102032126, ALDH3B1.
L-Noradrenaline => L-Normetanephrine. S-Adenosyl-L-methionine + L-Noradrenaline <=> S-Adenosyl-L-homocysteine + L-Normetanephrine (R02534, EC 2.1.1.6). Catalysed by catechol O-methyltransferase: COMT, 102045105.
L-Normetanephrine => 3-Methoxy-4-hydroxyphenylglycolaldehyde. L-Normetanephrine + H2O + Oxygen <=> 3-Methoxy-4-hydroxyphenylglycolaldehyde + Ammonia + Hydrogen peroxide (R04893, EC 1.4.3.4). Catalysed by monoamine oxidase: MAOB, MAOA.
3-Methoxy-4-hydroxyphenylglycolaldehyde => 3-Methoxy-4-hydroxymandelate. 3-Methoxy-4-hydroxyphenylglycolaldehyde + NAD+ + H2O <=> 3-Methoxy-4-hydroxymandelate + NADH + H+ (R04891, EC 1.2.1.5). Catalysed by aldehyde dehydrogenase (NAD(P)+): 102032126, ALDH3B1.
3-Methoxy-4-hydroxyphenylglycolaldehyde => 3-Methoxy-4-hydroxymandelate. 3-Methoxy-4-hydroxyphenylglycolaldehyde + NADP+ + H2O <=> 3-Methoxy-4-hydroxymandelate + NADPH + H+ (R04892, EC 1.2.1.5). Catalysed by aldehyde dehydrogenase (NAD(P)+): 102032126, ALDH3B1.
L-Adrenaline => 3,4-Dihydroxymandelaldehyde. L-Adrenaline + H2O + Oxygen <=> 3,4-Dihydroxymandelaldehyde + Methylamine + Hydrogen peroxide (R02919, EC 1.4.3.4). Catalysed by monoamine oxidase: MAOB, MAOA.
L-Adrenaline => L-Metanephrine. S-Adenosyl-L-methionine + L-Adrenaline <=> S-Adenosyl-L-homocysteine + L-Metanephrine (R02920, EC 2.1.1.6). Catalysed by catechol O-methyltransferase: COMT, 102045105.
L-Metanephrine => 3-Methoxy-4-hydroxyphenylglycolaldehyde. L-Metanephrine + H2O + Oxygen <=> 3-Methoxy-4-hydroxyphenylglycolaldehyde + Hydrogen peroxide + Methylamine (R04894, EC 1.4.3.4). Catalysed by monoamine oxidase: MAOB, MAOA.
3,4-Dihydroxyphenylethyleneglycol <=> 3,4-Dihydroxymandelaldehyde. 3,4-Dihydroxyphenylethyleneglycol + NAD+ <=> 3,4-Dihydroxymandelaldehyde + NADH + H+ (R04880, EC 1.1.1.1). Catalysed by S-(hydroxymethyl)glutathione dehydrogenase / alcohol dehydrogenase: ADH5 (102031372); alcohol dehydrogenase 1/7: 102038267, 102039056.
3,4-Dihydroxyphenylethyleneglycol => 3-Methoxy-4-hydroxyphenylethyleneglycol. S-Adenosyl-L-methionine + 3,4-Dihydroxyphenylethyleneglycol <=> S-Adenosyl-L-homocysteine + 3-Methoxy-4-hydroxyphenylethyleneglycol (R04881, EC 2.1.1.6). Catalysed by catechol O-methyltransferase: COMT, 102045105.

## Modules complete in this genome
Thyroid hormone biosynthesis, tyrosine => triiodothyronine/thyroxine (M00043)
Catecholamine biosynthesis, tyrosine => dopamine => noradrenaline => adrenaline (M00042)
Tyrosine degradation, tyrosine => homogentisate (M00044)
